# Pyruvate metabolism - Arcobacter nitrofigilis
KEGG pathway ant00620
Organism: Arcobacter nitrofigilis (Prokaryotes > Bacteria > Campylobacterota > Arcobacter)
Projected from a reference pathway through KEGG orthologs, so not all of it need apply to this organism.
Class: Metabolism > Carbohydrate metabolism

## Pyruvate oxidation, pyruvate => acetyl-CoA (module M00307, complete in this genome)
1. Pyruvate + Thiamin diphosphate => 2-(alpha-Hydroxyethyl)thiamine diphosphate. Pyruvate + Thiamin diphosphate <=> 2-(alpha-Hydroxyethyl)thiamine diphosphate + CO2 (R00014, EC 1.2.4.1). Catalysed by pyruvate dehydrogenase E1 component: Arnit_2604.
2. 2-(alpha-Hydroxyethyl)thiamine diphosphate + Enzyme N6-(lipoyl)lysine <=> [Dihydrolipoyllysine-residue acetyltransferase] S-acetyldihydrolipoyllysine + Thiamin diphosphate (R03270, EC 1.2.4.1). Catalysed by pyruvate dehydrogenase E1 component: Arnit_2604.
3. [Dihydrolipoyllysine-residue acetyltransferase] S-acetyldihydrolipoyllysine <=> Acetyl-CoA + Enzyme N6-(dihydrolipoyl)lysine. Acetyl-CoA + Enzyme N6-(dihydrolipoyl)lysine <=> CoA + [Dihydrolipoyllysine-residue acetyltransferase] S-acetyldihydrolipoyllysine (R02569, EC 2.3.1.12). Catalysed by pyruvate dehydrogenase E2 component (dihydrolipoyllysine-residue acetyltransferase): Arnit_2605.
  Alternative to steps 1-3: Pyruvate => Acetyl-CoA. Pyruvate + CoA + NAD+ <=> Acetyl-CoA + CO2 + NADH + H+ (R00209, EC 1.2.1.104). Catalysed by pyruvate dehydrogenase E1 component: Arnit_2604; dihydrolipoyl dehydrogenase: Arnit_2606; pyruvate dehydrogenase E2 component (dihydrolipoyllysine-residue acetyltransferase): Arnit_2605. Alternatively: 2 Reduced ferredoxin + Acetyl-CoA + CO2 + 2 H+ <=> 2 Oxidized ferredoxin + Pyruvate + CoA (R01196, EC 1.2.7.1, 1.2.7.11). Catalysed by pyruvate ferredoxin oxidoreductase alpha subunit: Arnit_0285; pyruvate ferredoxin oxidoreductase beta subunit: Arnit_0284; pyruvate ferredoxin oxidoreductase delta subunit: Arnit_0286; 2-oxoglutarate/2-oxoacid ferredoxin oxidoreductase subunit alpha: Arnit_2140; 2-oxoglutarate/2-oxoacid ferredoxin oxidoreductase subunit beta: Arnit_2141. Alternatively: Pyruvate + CoA + Oxidized flavodoxin <=> Acetyl-CoA + CO2 + Reduced flavodoxin (R10866, EC 1.2.8.1). Catalysed by pyruvate synthase (flavodoxin) subunit A: Arnit_0285; pyruvate synthase (flavodoxin) subunit B: Arnit_0284; pyruvate synthase (flavodoxin) subunit C: Arnit_0287; pyruvate synthase (flavodoxin) subunit D: Arnit_0286.
4. Enzyme N6-(dihydrolipoyl)lysine <=> Enzyme N6-(lipoyl)lysine. Enzyme N6-(dihydrolipoyl)lysine + NAD+ <=> Enzyme N6-(lipoyl)lysine + NADH + H+ (R07618, EC 1.8.1.4). Catalysed by dihydrolipoyl dehydrogenase: Arnit_2606.

## Phosphate acetyltransferase-acetate kinase pathway, acetyl-CoA => acetate (module M00579, complete in this genome)
1. Acetyl-CoA <=> Acetyl phosphate. Acetyl-CoA + Orthophosphate <=> CoA + Acetyl phosphate (R00230, EC 2.3.1.8). Catalysed by phosphate acetyltransferase: Arnit_0755.
2. Acetyl phosphate <=> Acetate. ATP + Acetate <=> ADP + Acetyl phosphate (R00315, EC 2.7.2.1). Catalysed by acetate kinase: Arnit_0754, Arnit_0758.

## Further reactions
  (S)-Malate <=> Pyruvate + CO2. (S)-Malate + NADP+ <=> Pyruvate + CO2 + NADPH + H+ (R00216, EC 1.1.1.40). Catalysed by malate dehydrogenase (oxaloacetate-decarboxylating)(NADP+): Arnit_1863.
  Oxaloacetate <=> (S)-Malate. (S)-Malate + NAD+ <=> Oxaloacetate + NADH + H+ (R00342, EC 1.1.1.37). Catalysed by malate dehydrogenase: Arnit_1922.
  Phosphoenolpyruvate => Pyruvate. ATP + Pyruvate <=> ADP + Phosphoenolpyruvate (R00200, EC 2.7.1.40). Catalysed by pyruvate kinase: Arnit_1035, Arnit_2766, Arnit_2934.
  Acetyl phosphate => Acetate. Acetyl phosphate + H2O <=> Acetate + Orthophosphate (R00317, EC 3.6.1.7). Catalysed by acylphosphatase: Arnit_0343.
  Acetate <=> Acetyl adenylate. ATP + Acetate <=> Diphosphate + Acetyl adenylate (R00316, EC 6.2.1.1). Catalysed by acetyl-CoA synthetase: Arnit_2998.
  Acetyl adenylate <=> Acetyl-CoA. Acetyl adenylate + CoA <=> AMP + Acetyl-CoA (R00236, EC 6.2.1.1). Catalysed by acetyl-CoA synthetase: Arnit_2998.
  Acetyl-CoA => (R)-2-Hydroxybutane-1,2,4-tricarboxylate. Acetyl-CoA + H2O + 2-Oxoglutarate <=> (R)-2-Hydroxybutane-1,2,4-tricarboxylate + CoA (R00271, EC 2.3.3.14). Catalysed by homocitrate synthase NifV: Arnit_0082.
  Pyruvate => Oxaloacetate. ATP + Pyruvate + HCO3- <=> ADP + Orthophosphate + Oxaloacetate (R00344, EC 6.4.1.1). Catalysed by pyruvate carboxylase subunit A: Arnit_2779; pyruvate carboxylase subunit B: Arnit_1713.
  Acetyl-CoA => Malonyl-CoA. ATP + Acetyl-CoA + HCO3- <=> ADP + Orthophosphate + Malonyl-CoA (R00742, EC 6.4.1.2). Catalysed by acetyl-CoA carboxylase, biotin carboxylase subunit: Arnit_0133; acetyl-CoA carboxylase carboxyl transferase subunit alpha: Arnit_0494; acetyl-CoA carboxylase carboxyl transferase subunit beta: Arnit_0702; acetyl-CoA carboxylase biotin carboxyl carrier protein: Arnit_0132.
  Acetyl-CoA => alpha-Isopropylmalate. alpha-Isopropylmalate + CoA <=> Acetyl-CoA + 3-Methyl-2-oxobutanoic acid + H2O (R01213, EC 2.3.3.13). Catalysed by 2-isopropylmalate synthase: Arnit_0711, Arnit_1234.
  (R)-Lactate => Pyruvate. (R)-Lactate + Acceptor <=> Pyruvate + Reduced acceptor (R00297, EC 1.1.99.6). Catalysed by D-lactate dehydrogenase: Arnit_0120.
  Oxaloacetate <=> Phosphoenolpyruvate. ATP + Oxaloacetate <=> ADP + Phosphoenolpyruvate + CO2 (R00341, EC 4.1.1.49). Catalysed by phosphoenolpyruvate carboxykinase (ATP): Arnit_1711.
  Phosphoenolpyruvate => Pyruvate. Nucleoside triphosphate + Pyruvate <=> NDP + Phosphoenolpyruvate (R02320, EC 2.7.1.40). Catalysed by pyruvate kinase: Arnit_1035, Arnit_2766, Arnit_2934.
  Oxaloacetate => Pyruvate. Oxaloacetate + 2 Sodium cation <=> Pyruvate + CO2 + 2 Sodium cation (R12212, EC 7.2.4.2). Catalysed by oxaloacetate decarboxylase (Na+ extruding) subunit gamma: Arnit_1714; carboxybiotin decarboxylase: Arnit_1712.
  (S)-Malate <=> Fumarate. (S)-Malate <=> Fumarate + H2O (R01082, EC 4.2.1.2). Catalysed by fumarate hydratase, class I: Arnit_0445, Arnit_0674; fumarate hydratase, class II: Arnit_2994.
  Fumarate => Succinate. Quinone + Succinate <=> Hydroquinone + Fumarate (R02164, EC 1.3.5.1). Catalysed by succinate dehydrogenase flavoprotein subunit: Arnit_0447, Arnit_2667; succinate dehydrogenase iron-sulfur subunit: Arnit_0446, Arnit_2668; succinate dehydrogenase subunit C: Arnit_0448, Arnit_2666.
  (S)-Malate <=> Oxaloacetate. (S)-Malate + FAD <=> Oxaloacetate + FADH2 (R01257, EC 1.1.5.4). Catalysed by malate dehydrogenase (quinone): Arnit_0766.
  (S)-Lactate <=> Pyruvate. (S)-Lactate + NAD+ <=> Pyruvate + NADH + H+ (R00703, EC 1.1.1.27). Catalysed by L-lactate dehydrogenase: Arnit_1568.
  Acetaldehyde <=> Acetate. Acetaldehyde + NADP+ + H2O <=> Acetate + NADPH + H+ (R00711, EC 1.2.1.-). Catalysed by aldehyde dehydrogenase: Arnit_2776.
  (R)-S-Lactoylglutathione => (R)-Lactate. (R)-S-Lactoylglutathione + H2O <=> Glutathione + (R)-Lactate (R01736, EC 3.1.2.6). Catalysed by hydroxyacylglutathione hydrolase: Arnit_1620.
  Methylglyoxal => Pyruvate. Methylglyoxal + NAD+ + H2O <=> Pyruvate + NADH + H+ (R00203, EC 1.2.1.22). Catalysed by lactaldehyde dehydrogenase / glycolaldehyde dehydrogenase: Arnit_0011, Arnit_1190.
  (S)-Lactaldehyde => (S)-Lactate. (S)-Lactaldehyde + NAD+ + H2O <=> (S)-Lactate + NADH + H+ (R01446, EC 1.2.1.22). Catalysed by lactaldehyde dehydrogenase / glycolaldehyde dehydrogenase: Arnit_0011, Arnit_1190.
  Ethanol <=> Acetaldehyde. Ethanol + 2 Ferricytochrome c <=> 2 Ferrocytochrome c + Acetaldehyde + 2 H+ (R05198, EC 1.1.2.8). Catalysed by alcohol dehydrogenase (cytochrome c): Arnit_2785.

## Modules complete in this genome
  Phosphate acetyltransferase-acetate kinase pathway, acetyl-CoA => acetate (M00579)
  Pyruvate oxidation, pyruvate => acetyl-CoA (M00307)
